Omg
Organism: Mus musculus (translated from human by orthology)
Identifier: G3XA53

Regulation collected from pathway and interaction resources:
- Foxp3 (Forkhead box protein P3) regulates transcription of Omg [HTRIdb; PMID 20554955]